Organism: Oryza sativa Indica Group
Source: PlantRegMap (part 7 of 9)
Method: promoter scan with the factor's binding motif, no further support

Genes with the motif in their promoter, continued:
BGIOSGA025998, BGIOSGA026001, BGIOSGA026003, BGIOSGA026004, BGIOSGA026011, BGIOSGA026012, BGIOSGA026013, BGIOSGA026019, BGIOSGA026020, BGIOSGA026021, BGIOSGA026023, BGIOSGA026024, BGIOSGA026025, BGIOSGA026026, BGIOSGA026027, BGIOSGA026029, BGIOSGA026030, BGIOSGA026031, BGIOSGA026033, BGIOSGA026034, BGIOSGA026036, BGIOSGA026038, BGIOSGA026039, BGIOSGA026040, BGIOSGA026041,
BGIOSGA026042, BGIOSGA026043, BGIOSGA026044, BGIOSGA026045, BGIOSGA026048, BGIOSGA026051, BGIOSGA026053, BGIOSGA026059, BGIOSGA026064, BGIOSGA026068, BGIOSGA026069, BGIOSGA026072, BGIOSGA026074, BGIOSGA026075, BGIOSGA026076, BGIOSGA026079, BGIOSGA026080, BGIOSGA026081, BGIOSGA026082, BGIOSGA026083, BGIOSGA026084, BGIOSGA026085, BGIOSGA026086, BGIOSGA026088, BGIOSGA026089,
BGIOSGA026095, BGIOSGA026096, BGIOSGA026097, BGIOSGA026100, BGIOSGA026101, BGIOSGA026102, BGIOSGA026104, BGIOSGA026105, BGIOSGA026106, BGIOSGA026107, BGIOSGA026109, BGIOSGA026110, BGIOSGA026111, BGIOSGA026113, BGIOSGA026119, BGIOSGA026120, BGIOSGA026121, BGIOSGA026122, BGIOSGA026123, BGIOSGA026125, BGIOSGA026127, BGIOSGA026128, BGIOSGA026129, BGIOSGA026130, BGIOSGA026131,
BGIOSGA026134, BGIOSGA026135, BGIOSGA026136, BGIOSGA026139, BGIOSGA026142, BGIOSGA026143, BGIOSGA026144, BGIOSGA026149, BGIOSGA026150, BGIOSGA026151, BGIOSGA026152, BGIOSGA026154, BGIOSGA026156, BGIOSGA026158, BGIOSGA026161, BGIOSGA026162, BGIOSGA026163, BGIOSGA026165, BGIOSGA026169, BGIOSGA026170, BGIOSGA026171, BGIOSGA026172, BGIOSGA026174, BGIOSGA026175, BGIOSGA026176,
BGIOSGA026177, BGIOSGA026178, BGIOSGA026181, BGIOSGA026182, BGIOSGA026184, BGIOSGA026185, BGIOSGA026186, BGIOSGA026188, BGIOSGA026189, BGIOSGA026190, BGIOSGA026193, BGIOSGA026195, BGIOSGA026196, BGIOSGA026197, BGIOSGA026198, BGIOSGA026199, BGIOSGA026200, BGIOSGA026203, BGIOSGA026204, BGIOSGA026205, BGIOSGA026209, BGIOSGA026210, BGIOSGA026211, BGIOSGA026212, BGIOSGA026214,
BGIOSGA026216, BGIOSGA026217, BGIOSGA026221, BGIOSGA026223, BGIOSGA026224, BGIOSGA026228, BGIOSGA026231, BGIOSGA026235, BGIOSGA026236, BGIOSGA026238, BGIOSGA026239, BGIOSGA026241, BGIOSGA026242, BGIOSGA026243, BGIOSGA026244, BGIOSGA026247, BGIOSGA026248, BGIOSGA026249, BGIOSGA026253, BGIOSGA026254, BGIOSGA026257, BGIOSGA026259, BGIOSGA026261, BGIOSGA026262, BGIOSGA026267,
BGIOSGA026269, BGIOSGA026271, BGIOSGA026274, BGIOSGA026279, BGIOSGA026282, BGIOSGA026285, BGIOSGA026286, BGIOSGA026291, BGIOSGA026295, BGIOSGA026299, BGIOSGA026301, BGIOSGA026302, BGIOSGA026305, BGIOSGA026306, BGIOSGA026308, BGIOSGA026310, BGIOSGA026311, BGIOSGA026312, BGIOSGA026314, BGIOSGA026315, BGIOSGA026316, BGIOSGA026317, BGIOSGA026321, BGIOSGA026323, BGIOSGA026324,
BGIOSGA026325, BGIOSGA026326, BGIOSGA026327, BGIOSGA026342, BGIOSGA026347, BGIOSGA026350, BGIOSGA026354, BGIOSGA026355, BGIOSGA026357, BGIOSGA026358, BGIOSGA026361, BGIOSGA026362, BGIOSGA026363, BGIOSGA026366, BGIOSGA026367, BGIOSGA026368, BGIOSGA026370, BGIOSGA026371, BGIOSGA026372, BGIOSGA026374, BGIOSGA026376, BGIOSGA026378, BGIOSGA026380, BGIOSGA026385, BGIOSGA026386,
BGIOSGA026388, BGIOSGA026393, BGIOSGA026394, BGIOSGA026396, BGIOSGA026397, BGIOSGA026399, BGIOSGA026400, BGIOSGA026402, BGIOSGA026404, BGIOSGA026406, BGIOSGA026407, BGIOSGA026409, BGIOSGA026411, BGIOSGA026413, BGIOSGA026416, BGIOSGA026419, BGIOSGA026424, BGIOSGA026427, BGIOSGA026430, BGIOSGA026431, BGIOSGA026434, BGIOSGA026437, BGIOSGA026438, BGIOSGA026439, BGIOSGA026441,
BGIOSGA026442, BGIOSGA026444, BGIOSGA026445, BGIOSGA026446, BGIOSGA026447, BGIOSGA026455, BGIOSGA026459, BGIOSGA026460, BGIOSGA026462, BGIOSGA026463, BGIOSGA026465, BGIOSGA026466, BGIOSGA026470, BGIOSGA026471, BGIOSGA026477, BGIOSGA026480, BGIOSGA026484, BGIOSGA026485, BGIOSGA026488, BGIOSGA026489, BGIOSGA026490, BGIOSGA026493, BGIOSGA026501, BGIOSGA026504, BGIOSGA026505,
BGIOSGA026506, BGIOSGA026509, BGIOSGA026511, BGIOSGA026513, BGIOSGA026518, BGIOSGA026520, BGIOSGA026523, BGIOSGA026525, BGIOSGA026526, BGIOSGA026527, BGIOSGA026531, BGIOSGA026532, BGIOSGA026533, BGIOSGA026534, BGIOSGA026535, BGIOSGA026536, BGIOSGA026537, BGIOSGA026538, BGIOSGA026540, BGIOSGA026541, BGIOSGA026543, BGIOSGA026544, BGIOSGA026545, BGIOSGA026546, BGIOSGA026547,
BGIOSGA026550, BGIOSGA026552, BGIOSGA026556, BGIOSGA026559, BGIOSGA026560, BGIOSGA026561, BGIOSGA026562, BGIOSGA026564, BGIOSGA026565, BGIOSGA026566, BGIOSGA026567, BGIOSGA026568, BGIOSGA026573, BGIOSGA026574, BGIOSGA026575, BGIOSGA026578, BGIOSGA026579, BGIOSGA026580, BGIOSGA026584, BGIOSGA026585, BGIOSGA026586, BGIOSGA026587, BGIOSGA026588, BGIOSGA026590, BGIOSGA026592,
BGIOSGA026593, BGIOSGA026594, BGIOSGA026600, BGIOSGA026601, BGIOSGA026602, BGIOSGA026603, BGIOSGA026606, BGIOSGA026609, BGIOSGA026611, BGIOSGA026612, BGIOSGA026615, BGIOSGA026616, BGIOSGA026617, BGIOSGA026618, BGIOSGA026619, BGIOSGA026623, BGIOSGA026624, BGIOSGA026625, BGIOSGA026629, BGIOSGA026630, BGIOSGA026631, BGIOSGA026643, BGIOSGA026646, BGIOSGA026647, BGIOSGA026648,
BGIOSGA026651, BGIOSGA026652, BGIOSGA026653, BGIOSGA026656, BGIOSGA026657, BGIOSGA026659, BGIOSGA026661, BGIOSGA026664, BGIOSGA026665, BGIOSGA026667, BGIOSGA026668, BGIOSGA026669, BGIOSGA026672, BGIOSGA026673, BGIOSGA026674, BGIOSGA026675, BGIOSGA026677, BGIOSGA026681, BGIOSGA026686, BGIOSGA026687, BGIOSGA026688, BGIOSGA026689, BGIOSGA026695, BGIOSGA026696, BGIOSGA026697,
BGIOSGA026698, BGIOSGA026705, BGIOSGA026707, BGIOSGA026708, BGIOSGA026712, BGIOSGA026713, BGIOSGA026716, BGIOSGA026717, BGIOSGA026718, BGIOSGA026724, BGIOSGA026726, BGIOSGA026727, BGIOSGA026728, BGIOSGA026729, BGIOSGA026730, BGIOSGA026731, BGIOSGA026733, BGIOSGA026739, BGIOSGA026741, BGIOSGA026742, BGIOSGA026746, BGIOSGA026749, BGIOSGA026754, BGIOSGA026757, BGIOSGA026762,
BGIOSGA026763, BGIOSGA026764, BGIOSGA026767, BGIOSGA026770, BGIOSGA026771, BGIOSGA026773, BGIOSGA026775, BGIOSGA026776, BGIOSGA026779, BGIOSGA026780, BGIOSGA026782, BGIOSGA026784, BGIOSGA026785, BGIOSGA026786, BGIOSGA026787, BGIOSGA026793, BGIOSGA026795, BGIOSGA026797, BGIOSGA026798, BGIOSGA026799, BGIOSGA026801, BGIOSGA026802, BGIOSGA026803, BGIOSGA026804, BGIOSGA026805,
BGIOSGA026806, BGIOSGA026807, BGIOSGA026808, BGIOSGA026809, BGIOSGA026816, BGIOSGA026817, BGIOSGA026818, BGIOSGA026825, BGIOSGA026826, BGIOSGA026827, BGIOSGA026829, BGIOSGA026832, BGIOSGA026834, BGIOSGA026835, BGIOSGA026836, BGIOSGA026844, BGIOSGA026847, BGIOSGA026850, BGIOSGA026855, BGIOSGA026859, BGIOSGA026860, BGIOSGA026861, BGIOSGA026862, BGIOSGA026863, BGIOSGA026864,
BGIOSGA026865, BGIOSGA026869, BGIOSGA026870, BGIOSGA026872, BGIOSGA026879, BGIOSGA026882, BGIOSGA026884, BGIOSGA026885, BGIOSGA026887, BGIOSGA026889, BGIOSGA026890, BGIOSGA026891, BGIOSGA026896, BGIOSGA026897, BGIOSGA026898, BGIOSGA026899, BGIOSGA026900, BGIOSGA026901, BGIOSGA026903, BGIOSGA026917, BGIOSGA026918, BGIOSGA026919, BGIOSGA026921, BGIOSGA026923, BGIOSGA026924,
BGIOSGA026925, BGIOSGA026926, BGIOSGA026927, BGIOSGA026928, BGIOSGA026930, BGIOSGA026931, BGIOSGA026933, BGIOSGA026937, BGIOSGA026938, BGIOSGA026941, BGIOSGA026943, BGIOSGA026946, BGIOSGA026947, BGIOSGA026949, BGIOSGA026950, BGIOSGA026951, BGIOSGA026953, BGIOSGA026955, BGIOSGA026956, BGIOSGA026958, BGIOSGA026959, BGIOSGA026960, BGIOSGA026961, BGIOSGA026962, BGIOSGA026963,
BGIOSGA026964, BGIOSGA026966, BGIOSGA026971, BGIOSGA026972, BGIOSGA026973, BGIOSGA026979, BGIOSGA026980, BGIOSGA026981, BGIOSGA026984, BGIOSGA026987, BGIOSGA026988, BGIOSGA026993, BGIOSGA026995, BGIOSGA026997, BGIOSGA027001, BGIOSGA027002, BGIOSGA027003, BGIOSGA027004, BGIOSGA027005, BGIOSGA027006, BGIOSGA027008, BGIOSGA027010, BGIOSGA027011, BGIOSGA027015, BGIOSGA027018,
BGIOSGA027019, BGIOSGA027021, BGIOSGA027023, BGIOSGA027029, BGIOSGA027033, BGIOSGA027037, BGIOSGA027039, BGIOSGA027040, BGIOSGA027046, BGIOSGA027047, BGIOSGA027050, BGIOSGA027051, BGIOSGA027052, BGIOSGA027055, BGIOSGA027056, BGIOSGA027057, BGIOSGA027058, BGIOSGA027059, BGIOSGA027060, BGIOSGA027061, BGIOSGA027064, BGIOSGA027065, BGIOSGA027067, BGIOSGA027073, BGIOSGA027077,
BGIOSGA027080, BGIOSGA027082, BGIOSGA027086, BGIOSGA027089, BGIOSGA027092, BGIOSGA027095, BGIOSGA027100, BGIOSGA027102, BGIOSGA027104, BGIOSGA027105, BGIOSGA027106, BGIOSGA027107, BGIOSGA027108, BGIOSGA027113, BGIOSGA027115, BGIOSGA027118, BGIOSGA027122, BGIOSGA027126, BGIOSGA027127, BGIOSGA027132, BGIOSGA027135, BGIOSGA027136, BGIOSGA027138, BGIOSGA027143, BGIOSGA027144,
BGIOSGA027147, BGIOSGA027148, BGIOSGA027151, BGIOSGA027155, BGIOSGA027158, BGIOSGA027162, BGIOSGA027169, BGIOSGA027170, BGIOSGA027171, BGIOSGA027178, BGIOSGA027180, BGIOSGA027182, BGIOSGA027184, BGIOSGA027185, BGIOSGA027186, BGIOSGA027191, BGIOSGA027192, BGIOSGA027193, BGIOSGA027194, BGIOSGA027197, BGIOSGA027198, BGIOSGA027200, BGIOSGA027201, BGIOSGA027211, BGIOSGA027213,
BGIOSGA027216, BGIOSGA027219, BGIOSGA027221, BGIOSGA027223, BGIOSGA027224, BGIOSGA027226, BGIOSGA027236, BGIOSGA027238, BGIOSGA027241, BGIOSGA027245, BGIOSGA027247, BGIOSGA027252, BGIOSGA027254, BGIOSGA027255, BGIOSGA027256, BGIOSGA027258, BGIOSGA027260, BGIOSGA027261, BGIOSGA027266, BGIOSGA027268, BGIOSGA027269, BGIOSGA027270, BGIOSGA027271, BGIOSGA027272, BGIOSGA027273,
BGIOSGA027274, BGIOSGA027275, BGIOSGA027276, BGIOSGA027280, BGIOSGA027282, BGIOSGA027285, BGIOSGA027286, BGIOSGA027287, BGIOSGA027299, BGIOSGA027300, BGIOSGA027301, BGIOSGA027304, BGIOSGA027306, BGIOSGA027308, BGIOSGA027311, BGIOSGA027313, BGIOSGA027314, BGIOSGA027315, BGIOSGA027319, BGIOSGA027321, BGIOSGA027322, BGIOSGA027323, BGIOSGA027326, BGIOSGA027327, BGIOSGA027328,
BGIOSGA027330, BGIOSGA027333, BGIOSGA027336, BGIOSGA027341, BGIOSGA027342, BGIOSGA027343, BGIOSGA027347, BGIOSGA027352, BGIOSGA027353, BGIOSGA027354, BGIOSGA027355, BGIOSGA027357, BGIOSGA027359, BGIOSGA027360, BGIOSGA027361, BGIOSGA027363, BGIOSGA027365, BGIOSGA027374, BGIOSGA027375, BGIOSGA027376, BGIOSGA027378, BGIOSGA027381, BGIOSGA027382, BGIOSGA027383, BGIOSGA027384,
BGIOSGA027389, BGIOSGA027392, BGIOSGA027393, BGIOSGA027394, BGIOSGA027396, BGIOSGA027397, BGIOSGA027398, BGIOSGA027399, BGIOSGA027400, BGIOSGA027403, BGIOSGA027414, BGIOSGA027417, BGIOSGA027421, BGIOSGA027422, BGIOSGA027423, BGIOSGA027424, BGIOSGA027425, BGIOSGA027427, BGIOSGA027428, BGIOSGA027435, BGIOSGA027436, BGIOSGA027438, BGIOSGA027439, BGIOSGA027440, BGIOSGA027448,
BGIOSGA027450, BGIOSGA027453, BGIOSGA027457, BGIOSGA027460, BGIOSGA027463, BGIOSGA027467, BGIOSGA027468, BGIOSGA027470, BGIOSGA027471, BGIOSGA027477, BGIOSGA027479, BGIOSGA027484, BGIOSGA027488, BGIOSGA027490, BGIOSGA027494, BGIOSGA027495, BGIOSGA027496, BGIOSGA027497, BGIOSGA027500, BGIOSGA027501, BGIOSGA027506, BGIOSGA027512, BGIOSGA027515, BGIOSGA027516, BGIOSGA027519,
BGIOSGA027520, BGIOSGA027522, BGIOSGA027524, BGIOSGA027526, BGIOSGA027527, BGIOSGA027529, BGIOSGA027530, BGIOSGA027533, BGIOSGA027539, BGIOSGA027540, BGIOSGA027541, BGIOSGA027543, BGIOSGA027546, BGIOSGA027550, BGIOSGA027551, BGIOSGA027552, BGIOSGA027553, BGIOSGA027554, BGIOSGA027558, BGIOSGA027561, BGIOSGA027565, BGIOSGA027566, BGIOSGA027567, BGIOSGA027568, BGIOSGA027569,
BGIOSGA027571, BGIOSGA027573, BGIOSGA027574, BGIOSGA027576, BGIOSGA027578, BGIOSGA027589, BGIOSGA027591, BGIOSGA027593, BGIOSGA027595, BGIOSGA027597, BGIOSGA027599, BGIOSGA027601, BGIOSGA027602, BGIOSGA027604, BGIOSGA027605, BGIOSGA027606, BGIOSGA027609, BGIOSGA027612, BGIOSGA027614, BGIOSGA027615, BGIOSGA027616, BGIOSGA027618, BGIOSGA027620, BGIOSGA027623, BGIOSGA027624,
BGIOSGA027625, BGIOSGA027628, BGIOSGA027633, BGIOSGA027634, BGIOSGA027635, BGIOSGA027636, BGIOSGA027638, BGIOSGA027639, BGIOSGA027640, BGIOSGA027644, BGIOSGA027645, BGIOSGA027646, BGIOSGA027647, BGIOSGA027649, BGIOSGA027650, BGIOSGA027651, BGIOSGA027656, BGIOSGA027658, BGIOSGA027665, BGIOSGA027666, BGIOSGA027667, BGIOSGA027668, BGIOSGA027669, BGIOSGA027671, BGIOSGA027672,
BGIOSGA027678, BGIOSGA027681, BGIOSGA027682, BGIOSGA027685, BGIOSGA027687, BGIOSGA027688, BGIOSGA027691, BGIOSGA027696, BGIOSGA027698, BGIOSGA027699, BGIOSGA027700, BGIOSGA027701, BGIOSGA027707, BGIOSGA027708, BGIOSGA027712, BGIOSGA027713, BGIOSGA027715, BGIOSGA027716, BGIOSGA027717, BGIOSGA027719, BGIOSGA027725, BGIOSGA027727, BGIOSGA027730, BGIOSGA027732, BGIOSGA027735,
BGIOSGA027740, BGIOSGA027741, BGIOSGA027742, BGIOSGA027748, BGIOSGA027749, BGIOSGA027750, BGIOSGA027751, BGIOSGA027752, BGIOSGA027753, BGIOSGA027754, BGIOSGA027757, BGIOSGA027758, BGIOSGA027759, BGIOSGA027760, BGIOSGA027761, BGIOSGA027762, BGIOSGA027763, BGIOSGA027765, BGIOSGA027767, BGIOSGA027770, BGIOSGA027772, BGIOSGA027773, BGIOSGA027774, BGIOSGA027775, BGIOSGA027777,
BGIOSGA027779, BGIOSGA027780, BGIOSGA027783, BGIOSGA027788, BGIOSGA027795, BGIOSGA027798, BGIOSGA027799, BGIOSGA027802, BGIOSGA027803, BGIOSGA027808, BGIOSGA027811, BGIOSGA027812, BGIOSGA027817, BGIOSGA027818, BGIOSGA027824, BGIOSGA027825, BGIOSGA027829, BGIOSGA027831, BGIOSGA027838, BGIOSGA027842, BGIOSGA027846, BGIOSGA027848, BGIOSGA027849, BGIOSGA027851, BGIOSGA027852,
BGIOSGA027854, BGIOSGA027855, BGIOSGA027856, BGIOSGA027857, BGIOSGA027860, BGIOSGA027861, BGIOSGA027862, BGIOSGA027864, BGIOSGA027865, BGIOSGA027866, BGIOSGA027868, BGIOSGA027870, BGIOSGA027873, BGIOSGA027874, BGIOSGA027875, BGIOSGA027876, BGIOSGA027877, BGIOSGA027878, BGIOSGA027879, BGIOSGA027880, BGIOSGA027885, BGIOSGA027894, BGIOSGA027895, BGIOSGA027896, BGIOSGA027897,
BGIOSGA027898, BGIOSGA027899, BGIOSGA027901, BGIOSGA027905, BGIOSGA027906, BGIOSGA027907, BGIOSGA027912, BGIOSGA027916, BGIOSGA027917, BGIOSGA027920, BGIOSGA027921, BGIOSGA027925, BGIOSGA027926, BGIOSGA027927, BGIOSGA027928, BGIOSGA027929, BGIOSGA027931, BGIOSGA027932, BGIOSGA027933, BGIOSGA027934, BGIOSGA027935, BGIOSGA027936, BGIOSGA027938, BGIOSGA027940, BGIOSGA027941,
BGIOSGA027945, BGIOSGA027947, BGIOSGA027949, BGIOSGA027951, BGIOSGA027953, BGIOSGA027954, BGIOSGA027957, BGIOSGA027958, BGIOSGA027959, BGIOSGA027961, BGIOSGA027962, BGIOSGA027963, BGIOSGA027964, BGIOSGA027966, BGIOSGA027968, BGIOSGA027969, BGIOSGA027970, BGIOSGA027971, BGIOSGA027972, BGIOSGA027973, BGIOSGA027974, BGIOSGA027983, BGIOSGA027985, BGIOSGA027986, BGIOSGA027987,
BGIOSGA027990, BGIOSGA027991, BGIOSGA027992, BGIOSGA027993, BGIOSGA027996, BGIOSGA027999, BGIOSGA028001, BGIOSGA028004, BGIOSGA028008, BGIOSGA028012, BGIOSGA028014, BGIOSGA028017, BGIOSGA028018, BGIOSGA028021, BGIOSGA028022, BGIOSGA028025, BGIOSGA028026, BGIOSGA028031, BGIOSGA028033, BGIOSGA028034, BGIOSGA028035, BGIOSGA028036, BGIOSGA028038, BGIOSGA028041, BGIOSGA028043,
BGIOSGA028046, BGIOSGA028047, BGIOSGA028049, BGIOSGA028050, BGIOSGA028051, BGIOSGA028053, BGIOSGA028054, BGIOSGA028055, BGIOSGA028056, BGIOSGA028063, BGIOSGA028064, BGIOSGA028066, BGIOSGA028067, BGIOSGA028068, BGIOSGA028071, BGIOSGA028075, BGIOSGA028076, BGIOSGA028078, BGIOSGA028080, BGIOSGA028081, BGIOSGA028085, BGIOSGA028086, BGIOSGA028087, BGIOSGA028089, BGIOSGA028090,
BGIOSGA028092, BGIOSGA028096, BGIOSGA028098, BGIOSGA028100, BGIOSGA028101, BGIOSGA028104, BGIOSGA028110, BGIOSGA028121, BGIOSGA028123, BGIOSGA028125, BGIOSGA028129, BGIOSGA028130, BGIOSGA028131, BGIOSGA028132, BGIOSGA028141, BGIOSGA028142, BGIOSGA028143, BGIOSGA028145, BGIOSGA028146, BGIOSGA028147, BGIOSGA028150, BGIOSGA028152, BGIOSGA028157, BGIOSGA028162, BGIOSGA028168,
BGIOSGA028174, BGIOSGA028178, BGIOSGA028179, BGIOSGA028180, BGIOSGA028183, BGIOSGA028186, BGIOSGA028189, BGIOSGA028194, BGIOSGA028195, BGIOSGA028196, BGIOSGA028198, BGIOSGA028208, BGIOSGA028210, BGIOSGA028211, BGIOSGA028215, BGIOSGA028216, BGIOSGA028223, BGIOSGA028226, BGIOSGA028227, BGIOSGA028228, BGIOSGA028229, BGIOSGA028234, BGIOSGA028240, BGIOSGA028243, BGIOSGA028245,
BGIOSGA028246, BGIOSGA028249, BGIOSGA028250, BGIOSGA028251, BGIOSGA028252, BGIOSGA028257, BGIOSGA028259, BGIOSGA028263, BGIOSGA028267, BGIOSGA028268, BGIOSGA028271, BGIOSGA028273, BGIOSGA028277, BGIOSGA028278, BGIOSGA028281, BGIOSGA028285, BGIOSGA028286, BGIOSGA028297, BGIOSGA028299, BGIOSGA028300, BGIOSGA028301, BGIOSGA028302, BGIOSGA028303, BGIOSGA028304, BGIOSGA028305,
BGIOSGA028306, BGIOSGA028311, BGIOSGA028312, BGIOSGA028313, BGIOSGA028316, BGIOSGA028318, BGIOSGA028323, BGIOSGA028325, BGIOSGA028328, BGIOSGA028330, BGIOSGA028331, BGIOSGA028333, BGIOSGA028334, BGIOSGA028336, BGIOSGA028338, BGIOSGA028343, BGIOSGA028344, BGIOSGA028346, BGIOSGA028347, BGIOSGA028353, BGIOSGA028354, BGIOSGA028358, BGIOSGA028359, BGIOSGA028362, BGIOSGA028363,
BGIOSGA028372, BGIOSGA028375, BGIOSGA028376, BGIOSGA028377, BGIOSGA028379, BGIOSGA028385, BGIOSGA028386, BGIOSGA028387, BGIOSGA028388, BGIOSGA028391, BGIOSGA028395, BGIOSGA028400, BGIOSGA028404, BGIOSGA028414, BGIOSGA028416, BGIOSGA028421, BGIOSGA028423, BGIOSGA028424, BGIOSGA028428, BGIOSGA028429, BGIOSGA028432, BGIOSGA028434, BGIOSGA028436, BGIOSGA028439, BGIOSGA028440,
BGIOSGA028442, BGIOSGA028443, BGIOSGA028444, BGIOSGA028447, BGIOSGA028450, BGIOSGA028454, BGIOSGA028455, BGIOSGA028456, BGIOSGA028459, BGIOSGA028460, BGIOSGA028462, BGIOSGA028463, BGIOSGA028465, BGIOSGA028466, BGIOSGA028470, BGIOSGA028472, BGIOSGA028473, BGIOSGA028475, BGIOSGA028479, BGIOSGA028480, BGIOSGA028483, BGIOSGA028485, BGIOSGA028487, BGIOSGA028488, BGIOSGA028493,
BGIOSGA028494, BGIOSGA028495, BGIOSGA028496, BGIOSGA028498, BGIOSGA028502, BGIOSGA028503, BGIOSGA028504, BGIOSGA028509, BGIOSGA028510, BGIOSGA028512, BGIOSGA028514, BGIOSGA028523, BGIOSGA028525, BGIOSGA028527, BGIOSGA028530, BGIOSGA028531, BGIOSGA028538, BGIOSGA028541, BGIOSGA028542, BGIOSGA028543, BGIOSGA028548, BGIOSGA028550, BGIOSGA028551, BGIOSGA028552, BGIOSGA028553,
BGIOSGA028554, BGIOSGA028555, BGIOSGA028557, BGIOSGA028558, BGIOSGA028560, BGIOSGA028565, BGIOSGA028566, BGIOSGA028567, BGIOSGA028568, BGIOSGA028571, BGIOSGA028572, BGIOSGA028576, BGIOSGA028578, BGIOSGA028579, BGIOSGA028584, BGIOSGA028585, BGIOSGA028586, BGIOSGA028590, BGIOSGA028592, BGIOSGA028593, BGIOSGA028594, BGIOSGA028595, BGIOSGA028596, BGIOSGA028601, BGIOSGA028602,
BGIOSGA028603, BGIOSGA028604, BGIOSGA028607, BGIOSGA028610, BGIOSGA028611, BGIOSGA028613, BGIOSGA028617, BGIOSGA028618, BGIOSGA028619, BGIOSGA028621, BGIOSGA028622, BGIOSGA028623, BGIOSGA028628, BGIOSGA028630, BGIOSGA028631, BGIOSGA028633, BGIOSGA028637, BGIOSGA028644, BGIOSGA028645, BGIOSGA028649, BGIOSGA028650, BGIOSGA028653, BGIOSGA028654, BGIOSGA028655, BGIOSGA028656,
BGIOSGA028657, BGIOSGA028661, BGIOSGA028665, BGIOSGA028666, BGIOSGA028672, BGIOSGA028673, BGIOSGA028674, BGIOSGA028675, BGIOSGA028676, BGIOSGA028677, BGIOSGA028678, BGIOSGA028680, BGIOSGA028681, BGIOSGA028682, BGIOSGA028685, BGIOSGA028686, BGIOSGA028687, BGIOSGA028688, BGIOSGA028689, BGIOSGA028691, BGIOSGA028693, BGIOSGA028694, BGIOSGA028695, BGIOSGA028696, BGIOSGA028700,
BGIOSGA028701, BGIOSGA028702, BGIOSGA028704, BGIOSGA028706, BGIOSGA028708, BGIOSGA028709, BGIOSGA028711, BGIOSGA028712, BGIOSGA028713, BGIOSGA028715, BGIOSGA028717, BGIOSGA028718, BGIOSGA028720, BGIOSGA028721, BGIOSGA028722, BGIOSGA028723, BGIOSGA028724, BGIOSGA028725, BGIOSGA028726, BGIOSGA028727, BGIOSGA028731, BGIOSGA028734, BGIOSGA028736, BGIOSGA028737, BGIOSGA028738,
BGIOSGA028739, BGIOSGA028740, BGIOSGA028743, BGIOSGA028744, BGIOSGA028745, BGIOSGA028746, BGIOSGA028747, BGIOSGA028749, BGIOSGA028751, BGIOSGA028752, BGIOSGA028755, BGIOSGA028758, BGIOSGA028759, BGIOSGA028761, BGIOSGA028768, BGIOSGA028769, BGIOSGA028770, BGIOSGA028771, BGIOSGA028772, BGIOSGA028773, BGIOSGA028775, BGIOSGA028778, BGIOSGA028781, BGIOSGA028784, BGIOSGA028787,
BGIOSGA028789, BGIOSGA028796, BGIOSGA028797, BGIOSGA028799, BGIOSGA028800, BGIOSGA028802, BGIOSGA028804, BGIOSGA028805, BGIOSGA028806, BGIOSGA028807, BGIOSGA028810, BGIOSGA028817, BGIOSGA028821, BGIOSGA028822, BGIOSGA028824, BGIOSGA028826, BGIOSGA028827, BGIOSGA028831, BGIOSGA028833, BGIOSGA028838, BGIOSGA028839, BGIOSGA028840, BGIOSGA028846, BGIOSGA028849, BGIOSGA028850,
BGIOSGA028854, BGIOSGA028855, BGIOSGA028857, BGIOSGA028859, BGIOSGA028860, BGIOSGA028862, BGIOSGA028864, BGIOSGA028865, BGIOSGA028866, BGIOSGA028867, BGIOSGA028868, BGIOSGA028870, BGIOSGA028871, BGIOSGA028873, BGIOSGA028874, BGIOSGA028875, BGIOSGA028877, BGIOSGA028878, BGIOSGA028879, BGIOSGA028880, BGIOSGA028882, BGIOSGA028885, BGIOSGA028888, BGIOSGA028890, BGIOSGA028891,
BGIOSGA028892, BGIOSGA028894, BGIOSGA028897, BGIOSGA028900, BGIOSGA028903, BGIOSGA028904, BGIOSGA028906, BGIOSGA028909, BGIOSGA028911, BGIOSGA028912, BGIOSGA028914, BGIOSGA028916, BGIOSGA028917, BGIOSGA028920, BGIOSGA028921, BGIOSGA028923, BGIOSGA028931, BGIOSGA028933, BGIOSGA028935, BGIOSGA028936, BGIOSGA028937, BGIOSGA028939, BGIOSGA028945, BGIOSGA028947, BGIOSGA028949,
BGIOSGA028950, BGIOSGA028952, BGIOSGA028954, BGIOSGA028962, BGIOSGA028965, BGIOSGA028968, BGIOSGA028970, BGIOSGA028971, BGIOSGA028976, BGIOSGA028978, BGIOSGA028979, BGIOSGA028980, BGIOSGA028983, BGIOSGA028984, BGIOSGA028985, BGIOSGA028986, BGIOSGA028987, BGIOSGA028988, BGIOSGA028990, BGIOSGA028991, BGIOSGA028992, BGIOSGA028994, BGIOSGA029001, BGIOSGA029003, BGIOSGA029004,
BGIOSGA029006, BGIOSGA029007, BGIOSGA029013, BGIOSGA029014, BGIOSGA029017, BGIOSGA029018, BGIOSGA029019, BGIOSGA029020, BGIOSGA029024, BGIOSGA029026, BGIOSGA029027, BGIOSGA029028, BGIOSGA029029, BGIOSGA029030, BGIOSGA029031, BGIOSGA029034, BGIOSGA029037, BGIOSGA029039, BGIOSGA029040, BGIOSGA029043, BGIOSGA029044, BGIOSGA029047, BGIOSGA029048, BGIOSGA029050, BGIOSGA029051,
BGIOSGA029055, BGIOSGA029057, BGIOSGA029062, BGIOSGA029063, BGIOSGA029064, BGIOSGA029066, BGIOSGA029068, BGIOSGA029070, BGIOSGA029071, BGIOSGA029072, BGIOSGA029074, BGIOSGA029076, BGIOSGA029079, BGIOSGA029081, BGIOSGA029082, BGIOSGA029084, BGIOSGA029086, BGIOSGA029087, BGIOSGA029091, BGIOSGA029092, BGIOSGA029094, BGIOSGA029096, BGIOSGA029099, BGIOSGA029101, BGIOSGA029106,
BGIOSGA029107, BGIOSGA029109, BGIOSGA029110, BGIOSGA029111, BGIOSGA029112, BGIOSGA029113, BGIOSGA029114, BGIOSGA029115, BGIOSGA029117, BGIOSGA029118, BGIOSGA029120, BGIOSGA029121, BGIOSGA029122, BGIOSGA029124, BGIOSGA029125, BGIOSGA029126, BGIOSGA029127, BGIOSGA029128, BGIOSGA029129, BGIOSGA029130, BGIOSGA029133, BGIOSGA029135, BGIOSGA029136, BGIOSGA029161, BGIOSGA029164,
BGIOSGA029165, BGIOSGA029166, BGIOSGA029169, BGIOSGA029174, BGIOSGA029175, BGIOSGA029176, BGIOSGA029178, BGIOSGA029182, BGIOSGA029186, BGIOSGA029187, BGIOSGA029188, BGIOSGA029189, BGIOSGA029191, BGIOSGA029192, BGIOSGA029193, BGIOSGA029195, BGIOSGA029197, BGIOSGA029198, BGIOSGA029200, BGIOSGA029201, BGIOSGA029202, BGIOSGA029204, BGIOSGA029205, BGIOSGA029206, BGIOSGA029207,
BGIOSGA029208, BGIOSGA029210, BGIOSGA029213, BGIOSGA029215, BGIOSGA029216, BGIOSGA029218, BGIOSGA029220, BGIOSGA029222, BGIOSGA029223, BGIOSGA029228, BGIOSGA029230, BGIOSGA029232, BGIOSGA029236, BGIOSGA029238, BGIOSGA029239, BGIOSGA029242, BGIOSGA029247, BGIOSGA029252, BGIOSGA029255, BGIOSGA029256, BGIOSGA029258, BGIOSGA029262, BGIOSGA029267, BGIOSGA029270, BGIOSGA029271,
BGIOSGA029273, BGIOSGA029275, BGIOSGA029279, BGIOSGA029281, BGIOSGA029282, BGIOSGA029283, BGIOSGA029284, BGIOSGA029285, BGIOSGA029287, BGIOSGA029290, BGIOSGA029291, BGIOSGA029292, BGIOSGA029293, BGIOSGA029295, BGIOSGA029298, BGIOSGA029300, BGIOSGA029302, BGIOSGA029303, BGIOSGA029308, BGIOSGA029310, BGIOSGA029317, BGIOSGA029318, BGIOSGA029319, BGIOSGA029322, BGIOSGA029327,
BGIOSGA029332, BGIOSGA029341, BGIOSGA029342, BGIOSGA029343, BGIOSGA029344, BGIOSGA029345, BGIOSGA029346, BGIOSGA029347, BGIOSGA029348, BGIOSGA029350, BGIOSGA029351, BGIOSGA029353, BGIOSGA029355, BGIOSGA029356, BGIOSGA029357, BGIOSGA029359, BGIOSGA029361, BGIOSGA029362, BGIOSGA029367, BGIOSGA029368, BGIOSGA029370, BGIOSGA029371, BGIOSGA029374, BGIOSGA029376, BGIOSGA029377,
BGIOSGA029378, BGIOSGA029379, BGIOSGA029380, BGIOSGA029381, BGIOSGA029383, BGIOSGA029384, BGIOSGA029385, BGIOSGA029388, BGIOSGA029389, BGIOSGA029390, BGIOSGA029392, BGIOSGA029395, BGIOSGA029396, BGIOSGA029397, BGIOSGA029398, BGIOSGA029399, BGIOSGA029400, BGIOSGA029401, BGIOSGA029403, BGIOSGA029405, BGIOSGA029406, BGIOSGA029407, BGIOSGA029410, BGIOSGA029411, BGIOSGA029414,
BGIOSGA029415, BGIOSGA029417, BGIOSGA029419, BGIOSGA029420, BGIOSGA029421, BGIOSGA029424, BGIOSGA029426, BGIOSGA029431, BGIOSGA029432, BGIOSGA029433, BGIOSGA029434, BGIOSGA029436, BGIOSGA029437, BGIOSGA029439, BGIOSGA029440, BGIOSGA029441, BGIOSGA029442, BGIOSGA029443, BGIOSGA029444, BGIOSGA029446, BGIOSGA029450, BGIOSGA029453, BGIOSGA029454, BGIOSGA029458, BGIOSGA029459,
BGIOSGA029461, BGIOSGA029463, BGIOSGA029466, BGIOSGA029470, BGIOSGA029472, BGIOSGA029473, BGIOSGA029474, BGIOSGA029475, BGIOSGA029476, BGIOSGA029478, BGIOSGA029479, BGIOSGA029480, BGIOSGA029484, BGIOSGA029486, BGIOSGA029487, BGIOSGA029488, BGIOSGA029491, BGIOSGA029492, BGIOSGA029493, BGIOSGA029494, BGIOSGA029495, BGIOSGA029496, BGIOSGA029497, BGIOSGA029499, BGIOSGA029500,
BGIOSGA029503, BGIOSGA029504, BGIOSGA029505, BGIOSGA029507, BGIOSGA029513, BGIOSGA029514, BGIOSGA029515, BGIOSGA029517, BGIOSGA029518, BGIOSGA029519, BGIOSGA029520, BGIOSGA029521, BGIOSGA029524, BGIOSGA029527, BGIOSGA029528, BGIOSGA029530, BGIOSGA029532, BGIOSGA029534, BGIOSGA029535, BGIOSGA029536, BGIOSGA029537, BGIOSGA029539, BGIOSGA029540, BGIOSGA029541, BGIOSGA029542,
BGIOSGA029545, BGIOSGA029547, BGIOSGA029548, BGIOSGA029549, BGIOSGA029551, BGIOSGA029553, BGIOSGA029555, BGIOSGA029559, BGIOSGA029562, BGIOSGA029563, BGIOSGA029564, BGIOSGA029565, BGIOSGA029566, BGIOSGA029567, BGIOSGA029571, BGIOSGA029573, BGIOSGA029575, BGIOSGA029576, BGIOSGA029577, BGIOSGA029581, BGIOSGA029582, BGIOSGA029584, BGIOSGA029587, BGIOSGA029589, BGIOSGA029590,
BGIOSGA029591, BGIOSGA029592, BGIOSGA029594, BGIOSGA029598, BGIOSGA029605, BGIOSGA029606, BGIOSGA029607, BGIOSGA029608, BGIOSGA029613, BGIOSGA029614, BGIOSGA029618, BGIOSGA029619, BGIOSGA029622, BGIOSGA029623, BGIOSGA029627, BGIOSGA029628, BGIOSGA029631, BGIOSGA029633, BGIOSGA029634, BGIOSGA029636, BGIOSGA029638, BGIOSGA029640, BGIOSGA029642, BGIOSGA029643, BGIOSGA029644,
BGIOSGA029648, BGIOSGA029657, BGIOSGA029659, BGIOSGA029665, BGIOSGA029666, BGIOSGA029668, BGIOSGA029672, BGIOSGA029673, BGIOSGA029674, BGIOSGA029676, BGIOSGA029678, BGIOSGA029679, BGIOSGA029680, BGIOSGA029684, BGIOSGA029685, BGIOSGA029688, BGIOSGA029689, BGIOSGA029690, BGIOSGA029691, BGIOSGA029693, BGIOSGA029694, BGIOSGA029695, BGIOSGA029696, BGIOSGA029697, BGIOSGA029699,
BGIOSGA029701, BGIOSGA029705, BGIOSGA029706, BGIOSGA029710, BGIOSGA029713, BGIOSGA029714, BGIOSGA029715, BGIOSGA029720, BGIOSGA029726, BGIOSGA029727, BGIOSGA029729, BGIOSGA029731, BGIOSGA029733, BGIOSGA029734, BGIOSGA029742, BGIOSGA029743, BGIOSGA029744, BGIOSGA029745, BGIOSGA029748, BGIOSGA029749, BGIOSGA029750, BGIOSGA029752, BGIOSGA029753, BGIOSGA029755, BGIOSGA029757,
BGIOSGA029759, BGIOSGA029760, BGIOSGA029761, BGIOSGA029764, BGIOSGA029765, BGIOSGA029766, BGIOSGA029767, BGIOSGA029768, BGIOSGA029770, BGIOSGA029773, BGIOSGA029774, BGIOSGA029775, BGIOSGA029776, BGIOSGA029777, BGIOSGA029778, BGIOSGA029780, BGIOSGA029792, BGIOSGA029793, BGIOSGA029796, BGIOSGA029797, BGIOSGA029801, BGIOSGA029803, BGIOSGA029805, BGIOSGA029808, BGIOSGA029811,
BGIOSGA029813, BGIOSGA029816, BGIOSGA029819, BGIOSGA029821, BGIOSGA029822, BGIOSGA029824, BGIOSGA029830, BGIOSGA029831, BGIOSGA029840, BGIOSGA029842, BGIOSGA029845, BGIOSGA029852, BGIOSGA029853, BGIOSGA029854, BGIOSGA029855, BGIOSGA029858, BGIOSGA029859, BGIOSGA029864, BGIOSGA029865, BGIOSGA029867, BGIOSGA029868, BGIOSGA029869, BGIOSGA029870, BGIOSGA029871, BGIOSGA029872,
BGIOSGA029874, BGIOSGA029875, BGIOSGA029876, BGIOSGA029877, BGIOSGA029880, BGIOSGA029881, BGIOSGA029883, BGIOSGA029884, BGIOSGA029902, BGIOSGA029904, BGIOSGA029906, BGIOSGA029907, BGIOSGA029916, BGIOSGA029919, BGIOSGA029922, BGIOSGA029938, BGIOSGA029939, BGIOSGA029940, BGIOSGA029942, BGIOSGA029947, BGIOSGA029949, BGIOSGA029955, BGIOSGA029957, BGIOSGA029961, BGIOSGA029973,
BGIOSGA029975, BGIOSGA029976, BGIOSGA029977, BGIOSGA029980, BGIOSGA029982, BGIOSGA029983, BGIOSGA029984, BGIOSGA029985, BGIOSGA029990, BGIOSGA029994, BGIOSGA029995, BGIOSGA029998, BGIOSGA029999, BGIOSGA030000, BGIOSGA030001, BGIOSGA030005, BGIOSGA030007, BGIOSGA030011, BGIOSGA030012, BGIOSGA030014, BGIOSGA030020, BGIOSGA030024, BGIOSGA030025, BGIOSGA030028, BGIOSGA030032,
BGIOSGA030035, BGIOSGA030036, BGIOSGA030037, BGIOSGA030039, BGIOSGA030041, BGIOSGA030042, BGIOSGA030047, BGIOSGA030048, BGIOSGA030050, BGIOSGA030055, BGIOSGA030057, BGIOSGA030064, BGIOSGA030067, BGIOSGA030070, BGIOSGA030071, BGIOSGA030072, BGIOSGA030074, BGIOSGA030075, BGIOSGA030078, BGIOSGA030083, BGIOSGA030085, BGIOSGA030089, BGIOSGA030090, BGIOSGA030096, BGIOSGA030099,
BGIOSGA030100, BGIOSGA030102, BGIOSGA030111, BGIOSGA030114, BGIOSGA030118, BGIOSGA030119, BGIOSGA030120, BGIOSGA030121, BGIOSGA030125, BGIOSGA030126, BGIOSGA030129, BGIOSGA030131, BGIOSGA030132, BGIOSGA030133, BGIOSGA030139, BGIOSGA030140, BGIOSGA030144, BGIOSGA030145, BGIOSGA030146, BGIOSGA030149, BGIOSGA030155, BGIOSGA030159, BGIOSGA030163, BGIOSGA030167, BGIOSGA030169,
BGIOSGA030172, BGIOSGA030173, BGIOSGA030174, BGIOSGA030175, BGIOSGA030177, BGIOSGA030182, BGIOSGA030185, BGIOSGA030186, BGIOSGA030188, BGIOSGA030191, BGIOSGA030192, BGIOSGA030194, BGIOSGA030200, BGIOSGA030202, BGIOSGA030210, BGIOSGA030213, BGIOSGA030216, BGIOSGA030217, BGIOSGA030221, BGIOSGA030222, BGIOSGA030223, BGIOSGA030226, BGIOSGA030230, BGIOSGA030236, BGIOSGA030238,
BGIOSGA030240, BGIOSGA030248, BGIOSGA030249, BGIOSGA030250, BGIOSGA030251, BGIOSGA030252, BGIOSGA030255, BGIOSGA030256, BGIOSGA030257, BGIOSGA030258, BGIOSGA030259, BGIOSGA030261, BGIOSGA030263, BGIOSGA030267, BGIOSGA030274, BGIOSGA030280, BGIOSGA030281, BGIOSGA030286, BGIOSGA030288, BGIOSGA030289, BGIOSGA030291, BGIOSGA030295, BGIOSGA030297, BGIOSGA030302, BGIOSGA030304,
BGIOSGA030305, BGIOSGA030315, BGIOSGA030317, BGIOSGA030318, BGIOSGA030321, BGIOSGA030323, BGIOSGA030328, BGIOSGA030330, BGIOSGA030331, BGIOSGA030333, BGIOSGA030335, BGIOSGA030338, BGIOSGA030345, BGIOSGA030346, BGIOSGA030347, BGIOSGA030352, BGIOSGA030354, BGIOSGA030356, BGIOSGA030357, BGIOSGA030359, BGIOSGA030360, BGIOSGA030362, BGIOSGA030365, BGIOSGA030366, BGIOSGA030368

Regulon: BGIOSGA016321 targets
